Pathway: lidocaine pharmacodynamics pathway
Species: Chinchilla lanigera
Database: Rat Genome Database Pathway Ontology annotations
Description: The pathway of lidocaine-target interaction and of the biochemical or physiological responses to drug. Lidocaine is an important class 1b antiarrhythmic drug also used as a local anesthetic. Genetic variations can cause differences in the response of the organism to the drug.
Identifier: PW:0002538
Parent terms: is a lidocaine drug pathway
Evidence codes: ISO sequence orthology

Genes annotated directly: ISO from SMPDB (76):
Kcne2, Kcna5, Tnnt3, Kcnip2, Kcnh2, Kcnj11, Slc6a2, Kcnj2, Kcnk1, Kcnj3, Tnnc2, Fxyd2, Mylk, Sntb1, Scn10a, Ryr2, Kcnq1, Calm1, Hcn4, Slc6a3, Atp1b3, Plcb1, Chrm2, Prkaca, Atp1a1,
Cacna1g, LOC102010322, Scn5a, Cacna1a, Cacna1c, Agtr1, Tnni2, Atp1a3, Grin1, Prkar1a, Tnnt2, Tnnc1, Kcne1, Abcc8, Atp1a2, Oprm1, Grin2a, Kcnj8, Scn1b, Cacna2d2, Tnnt1, Slc6a4, Tpm1, Snta1, Tpm2,
Kcnj5, Abcc9, Pomc, Pcsk2, Tnni3, Cacnb1, Tnni1, Slc8a1, Kcnj4, Atp2a2, Cacna1h, Pln, Atp1b2, Grin3a, Kcnd3, Dlg1, Kcnd2, Adra1a, Adrb1, Htr1a, Chrna4, Sntb2, Chrnb2, Atp1b1, Drd1,
Atp1b4
